Transferases: acyltransferases (EC 2.3) in the metabolic network rhea_MOUSE of Mus musculus (Mouse)

- gamma-glutamyltransferase: leukotriene C4 + H2O <=> leukotriene D4 + L-glutamate [generic compartment 1]. Genes: Ggt1 or Ggt5. EC 2.3.2.2, 3.4.19.14
- gamma-glutamyltransferase: L-cysteinylglycine + L-glutamate <=> glutathione + H2O [generic compartment 1]. Genes: Ggt1 or Ggt5 or Ggt6 or Ggt7. EC 2.3.2.2, 3.4.19.13
- (6Z,9Z,12Z)-octadecatrienoyl-CoA + malonyl-CoA + H(+) <=> CoA + CO2 + 3-oxo-(8Z,11Z,14Z)-eicosatrienoyl-CoA [generic compartment 1]. Genes: Elovl5 or Elovl7. EC 2.3.1
- (6Z,9Z,12Z,15Z)-octadecatetraenoyl-CoA + malonyl-CoA + H(+) <=> CoA + CO2 + 3-oxo-(8Z,11Z,14Z,17Z)-eicosatetraenoyl-CoA [generic compartment 1]. Genes: Elovl5. EC 2.3.1
- (5Z,8Z,11Z,14Z,17Z)-eicosapentaenoyl-CoA + malonyl-CoA + H(+) <=> CoA + CO2 + 3-oxo-(7Z,10Z,13Z,16Z,19Z)-docosapentaenoyl-CoA [generic compartment 1]. Genes: Elovl2 or Elovl5. EC 2.3.1
- (5Z,8Z,11Z,14Z)-eicosatetraenoyl-CoA + malonyl-CoA + H(+) <=> CoA + CO2 + (7Z,10Z,13Z,16Z)-3-oxodocosatetraenoyl-CoA [generic compartment 1]. Genes: Elovl2 or Elovl5 or Elovl7. EC 2.3.1
- very-long-chain 3-oxoacyl-CoA synthase: malonyl-CoA + H(+) + (9Z,12Z)-octadecadienoyl-CoA <=> CoA + CO2 + (11Z,14Z)-3-oxoicosa-11,14-dienoyl-CoA [generic compartment 1]. Genes: Elovl3 or Elovl5 or Elovl6 or Elovl7. EC 2.3.1.199
- very-long-chain 3-oxoacyl-CoA synthase: (9Z)-octadecenoyl-CoA + malonyl-CoA + H(+) <=> CoA + CO2 + 3-oxo-(11Z)-eicosenoyl-CoA [generic compartment 1]. Genes: Elovl3 or Elovl5 or Elovl6 or Elovl7. EC 2.3.1.199
- very-long-chain 3-oxoacyl-CoA synthase: (11Z)-eicosenoyl-CoA + malonyl-CoA + H(+) <=> CoA + CO2 + 3-oxo-(13Z)-docosenoyl-CoA [generic compartment 1]. Genes: Elovl1. EC 2.3.1.199
- very-long-chain 3-oxoacyl-CoA synthase: (13Z)-docosenoyl-CoA + malonyl-CoA + H(+) <=> CoA + CO2 + 3-oxo-(15Z)-tetracosenoyl-CoA [generic compartment 1]. Genes: Elovl1. EC 2.3.1.199
- sterol O-acyltransferase: cholesterol + (9Z,12Z)-octadecadienoyl-CoA <=> CoA + cholesteryl (9Z,12Z)-octadecadienoate [generic compartment 1]. Genes: Soat1. EC 2.3.1.26
- acetyl-CoA C-acyltransferase: acetyl-CoA + (4Z,7Z,10Z,13Z,16Z,19Z)-docosahexaenoyl-CoA <=> CoA + 3-oxo-(6Z,9Z,12Z,15Z,18Z,21Z)-tetracosahexaenoyl-CoA [generic compartment 1]. Genes: Acaa1a or Acaa1b. EC 2.3.1.16
- very-long-chain 3-oxoacyl-CoA synthase: malonyl-CoA + a very-long-chain acyl-CoA <=> CoA + CO2 + a very-long-chain 3-oxoacyl-CoA [generic compartment 1]. Genes: Elovl1 or Elovl2 or Elovl3 or Elovl4 or Elovl5 or Elovl6 or Elovl7. EC 2.3.1.199
- very-long-chain 3-oxoacyl-CoA synthase: (9Z,12Z,15Z)-octadecatrienoyl-CoA + malonyl-CoA + H(+) <=> CoA + CO2 + (11Z,14Z,17Z)-3-oxoeicosatrienoyl-CoA [generic compartment 1]. Genes: Elovl3 or Elovl5 or Elovl6 or Elovl7. EC 2.3.1.199
- 1-acylglycerophosphocholine O-acyltransferase: (9Z)-octadecenoyl-CoA + 1-(9Z-octadecenoyl)-sn-glycero-3-phosphoethanolamine <=> CoA + 1,2-di-(9Z-octadecenoyl)-sn-glycero-3-phosphoethanolamine [generic compartment 1]. Genes: Agpat5 or Mboat1 or Mboat2. EC 2.3.1.23
- (9Z,12Z,15Z,18Z)-3-oxotetracosatetraenoyl-CoA + CoA + CO2 <=> (7Z,10Z,13Z,16Z)-docosatetraenoyl-CoA + malonyl-CoA + H(+) [generic compartment 1]. Genes: Elovl2 or Elovl4. EC 2.3.1
- 1-acylglycerol-3-phosphate O-acyltransferase: tetradecanoyl-CoA + 1-hexadecanoyl-sn-glycero-3-phosphate <=> CoA + 1-hexadecanoyl-2-tetradecanoyl-sn-glycero-3-phosphate [generic compartment 1]. Genes: Agpat2. EC 2.3.1.51
- propanoyl-CoA + glyoxylate + H2O <=> CoA + H(+) + (2R,3S)-3-methylmalate [generic compartment 1]. Genes: Clybl. EC 2.3.3
- very-long-chain 3-oxoacyl-CoA synthase: dodecanoyl-CoA + malonyl-CoA + H(+) <=> 3-oxotetradecanoyl-CoA + CoA + CO2 [generic compartment 1]. Genes: Elovl6. EC 2.3.1.199
- very-long-chain 3-oxoacyl-CoA synthase: tetradecanoyl-CoA + malonyl-CoA + H(+) <=> 3-oxohexadecanoyl-CoA + CoA + CO2 [generic compartment 1]. Genes: Elovl3 or Elovl6. EC 2.3.1.199
- very-long-chain ceramide synthase: tetracosanoyl-CoA + sphinganine <=> CoA + H(+) + N-tetracosanoylsphinganine [generic compartment 1]. Genes: Cers2 or Cers3 or Cers4. EC 2.3.1.297
- glycerol-3-phosphate 1-O-acyltransferase: octadecanoyl-CoA + sn-glycerol 3-phosphate <=> CoA + 1-octadecanoyl-sn-glycero-3-phosphate [generic compartment 1]. Genes: Gpam or Gpat4. EC 2.3.1.15
- long-chain-alcohol O-fatty-acyltransferase: hexadecanoyl-CoA + hexadecan-1-ol <=> CoA + hexadecanyl hexadecanoate [generic compartment 1]. Genes: Awat1 or Awat2 or Dgat1. EC 2.3.1.75
- diacylglycerol O-acyltransferase: (9Z)-octadecenoyl-CoA + 1,2-di-(9Z-octadecenoyl)-sn-glycerol <=> 1,2,3-tri-(9Z-octadecenoyl)-glycerol + CoA [generic compartment 1]. Genes: Awat1 or Awat2 or Dgat2l6 or Dgat1 or Dgat2 or Tmem68 or Mogat2. EC 2.3.1.20
- glycerone-phosphate O-acyltransferase: 1-hexadecanoylglycerone 3-phosphate + CoA <=> hexadecanoyl-CoA + dihydroxyacetone phosphate [generic compartment 1]. Genes: Gnpat. EC 2.3.1.42
- hexadecanoyl-CoA + taurine <=> CoA + H(+) + N-hexadecanoyl-taurine [generic compartment 1]. Genes: Acnat1. EC 2.3.1
- 1-acylglycerophosphocholine O-acyltransferase: 1-hexadecanoyl-sn-glycero-3-phosphocholine + (9Z)-hexadecenoyl-CoA <=> CoA + 1-hexadecanoyl-2-(9Z-hexadecenoyl)-sn-glycero-3-phosphocholine [generic compartment 1]. Genes: Mboat2 or Lpcat3. EC 2.3.1.23
- 1-acylglycerophosphocholine O-acyltransferase: (9Z)-octadecenoyl-CoA + 1-hexadecanoyl-sn-glycero-3-phosphocholine <=> CoA + 1-hexadecanoyl-2-(9Z-octadecenoyl)-sn-glycero-3-phosphocholine [generic compartment 1]. Genes: Lpcat1 or Lpcat2 or Mboat1 or Mboat2 or Lpcat3. EC 2.3.1.23
- hydroxymethylglutaryl-CoA synthase: acetoacetyl-CoA + acetyl-CoA + H2O <=> (3S)-3-hydroxy-3-methylglutaryl-CoA + CoA + H(+) [generic compartment 1]. Genes: Hmgcs1 or Hmgcs2. EC 2.3.3.10
- very-long-chain 3-oxoacyl-CoA synthase: 3-oxotetracosanoyl-CoA + CoA + CO2 <=> malonyl-CoA + H(+) + docosanoyl-CoA [generic compartment 1]. Genes: Elovl1 or Elovl3. EC 2.3.1.199
- acetyl-CoA C-acyltransferase: choloyl-CoA + propanoyl-CoA <=> 3alpha,7alpha,12alpha-trihydroxy-24-oxo-5beta-cholestan-26-oyl-CoA + CoA [generic compartment 1]. Genes: Scp2. EC 2.3.1.16, 2.3.1.176
- bile acid-CoA:amino acid N-acyltransferase: choloyl-CoA + glycine <=> CoA + glycocholate + H(+) [generic compartment 1]. Genes: Baat. EC 2.3.1.65
- bile acid-CoA:amino acid N-acyltransferase: choloyl-CoA + taurine <=> taurocholate + CoA + H(+) [generic compartment 1]. Genes: Baat. EC 2.3.1.65
- aralkylamine N-acetyltransferase: acetyl-CoA + a 2-arylethylamine <=> CoA + an N-acetyl-2-arylethylamine [generic compartment 1]. Genes: Aanat. EC 2.3.1.87
- retinol O-fatty-acyltransferase: hexadecanoyl-CoA + 11-cis-retinol <=> CoA + 11-cis-retinyl hexadecanoate [generic compartment 1]. Genes: Awat2. EC 2.3.1.76
- acetyl-CoA C-acyltransferase: acetyl-CoA + butanoyl-CoA <=> 3-oxohexanoyl-CoA + CoA [generic compartment 1]. Genes: Hadhb or Scp2. EC 2.3.1.16
- carnitine O-palmitoyltransferase: octadecanoyl-CoA + (R)-carnitine <=> O-octadecanoyl-(R)-carnitine + CoA [generic compartment 1]. Genes: Cpt2. EC 2.3.1.21
- arginyltransferase: an N-terminal L-alpha-aminoacyl-[protein] + L-Arginyl-tRNA(Arg) <=> an N-terminal L-arginyl-L-aminoacyl-[protein] + tRNA(Arg) [generic compartment 1]. Genes: Ate1. EC 2.3.2.8
- 2-acylglycerophosphocholine O-acyltransferase: a 2-acyl-sn-glycero-3-phosphocholine + an acyl-CoA <=> CoA + a 1,2-diacyl-sn-glycero-3-phosphocholine [generic compartment 1]. Genes: Lpgat1. EC 2.3.1.62
- plasmalogen synthase: a 1-O-(1Z-alkenyl)-2-acyl-sn-glycero-3-phosphocholine + CoA <=> a 1-O-(1Z-alkenyl)-sn-glycero-3-phosphocholine + an acyl-CoA [generic compartment 1]. Genes: Lpcat1 or Lpcat2. EC 2.3.1.25
- diacylglycerol O-acyltransferase: a 1,2-diacyl-sn-glycerol + an acyl-CoA <=> CoA + a triacyl-sn-glycerol [generic compartment 1]. Genes: Awat2 or Dgat1 or Dgat2 or Tmem68 or Mogat2. EC 2.3.1.20
- platelet-activating factor acetyltransferase: a 1-O-alkyl-2-acetyl-sn-glycero-3-phosphocholine + a 1-organyl-2-lyso-sn-glycero-3-phospholipid <=> a 1-O-alkyl-sn-glycero-3-phosphocholine + a 1-organyl-2-acetyl-sn-glycero-3-phospholipid [generic compartment 1]. Genes: Pafah2. EC 2.3.1.149
- diamine N-acetyltransferase: an alkane-alpha,omega-diamine + acetyl-CoA <=> an N-acetylalkane-alpha,omega-diamine + CoA [generic compartment 1]. Genes: Sat1 or Sat2. EC 2.3.1.57
- retinol O-fatty-acyltransferase: CoA + an all-trans-retinyl ester <=> all-trans-retinol + an acyl-CoA [generic compartment 1]. Genes: Awat2 or Dgat1 or Dgat2. EC 2.3.1.76
- 1-acylglycerophosphocholine O-acyltransferase: a 1-acyl-sn-glycero-3-phosphocholine + an acyl-CoA <=> CoA + a 1,2-diacyl-sn-glycero-3-phosphocholine [generic compartment 1]. Genes: Prdx6 or Lpcat1 or Lpcat2 or Lpcat4 or Mboat1 or Mboat2 or Lpcat3. EC 2.3.1.23
- heparan-alpha-glucosaminide N-acetyltransferase: N-acetyl-alpha-D-glucosaminyl-[heparan sulfate](n) + CoA <=> alpha-D-glucosaminyl-[heparan sulfate](n) + acetyl-CoA [generic compartment 1]. Genes: Hgsnat. EC 2.3.1.78
- dihydrolipoyllysine-residue succinyltransferase: rheaG:10581 + succinyl-CoA <=> rheaG:10582 + CoA [generic compartment 1]. Genes: Dlst. EC 2.3.1.61
- alpha-tubulin N-acetyltransferase: L-lysyl-[alpha-tubulin] + acetyl-CoA <=> N(6)-acetyl-L-lysyl-[alpha-tubulin] + CoA [generic compartment 1]. Genes: Atat1. EC 2.3.1.108
- glycerol-3-phosphate 1-O-acyltransferase: CoA + a 1-acyl-sn-glycero-3-phosphate <=> sn-glycerol 3-phosphate + an acyl-CoA [generic compartment 1]. Genes: Gpat2 or Gpat3 or Gpam or Gpat4. EC 2.3.1.15
- glycylpeptide N-tetradecanoyltransferase: N-terminal glycyl-[protein] + tetradecanoyl-CoA <=> N-tetradecanoylglycyl-[protein] + CoA [generic compartment 1]. Genes: Nmt1 or Nmt2. EC 2.3.1.97
- 1-alkenylglycerophosphoethanolamine O-acyltransferase: a 1-O-(1Z-alkenyl)-sn-glycero-3-phosphoethanolamine + an acyl-CoA <=> CoA + a 1-O-(1Z-alkenyl)-2-acyl-sn-glycero-3-phosphoethanolamine [generic compartment 1]. Genes: Lpcat4. EC 2.3.1.121
- lipoyl amidotransferase: N(6)-[(R)-lipoyl]-L-lysyl-[glycine-cleavage complex H protein] + L-lysyl-[lipoyl-carrier protein] <=> L-lysyl-[glycine-cleavage complex H protein] + N(6)-[(R)-lipoyl]-L-lysyl-[lipoyl-carrier protein] [generic compartment 1]. Genes: Lipt1. EC 2.3.1.200
- arylamine N-acetyltransferase: acetyl-CoA + a primary amine <=> CoA + an N-acetylarylamine [generic compartment 1]. Genes: Nat1 or Nat2 or Nat3. EC 2.3.1.5
- 2-acylglycerol O-acyltransferase: CoA + a 1,2-diacylglycerol <=> an acyl-CoA + a 2-acylglycerol [generic compartment 1]. Genes: Tmem68 or Mogat2 or Mogat1 or Lpgat1. EC 2.3.1.22
- dihydrolipoyllysine-residue acetyltransferase: N(6)-[(R)-dihydrolipoyl]-L-lysyl-[protein] + acetyl-CoA <=> N(6)-[(R)-S(8)-acetyldihydrolipoyl]-L-lysyl-[protein] + CoA [generic compartment 1]. Genes: Dlat. EC 2.3.1.12
- phosphatidylcholine--retinol O-acyltransferase: apo--[retinol-binding protein] + a 2-acyl-sn-glycero-3-phosphocholine + an all-trans-retinyl ester <=> all-trans-retinol--[retinol-binding protein] + a 1,2-diacyl-sn-glycero-3-phosphocholine [generic compartment 1]. Genes: Lrat. EC 2.3.1.135
- glycerone-phosphate O-acyltransferase: CoA + a 1-acylglycerone 3-phosphate <=> an acyl-CoA + dihydroxyacetone phosphate [generic compartment 1]. Genes: Gnpat. EC 2.3.1.42
- lipoyl(octanoyl) transferase: octanoyl-[ACP] + L-lysyl-[protein] <=> holo-[ACP] + N(6)-octanoyl-L-lysyl-[protein] [generic compartment 1]. Genes: Lipt2. EC 2.3.1.181
- sterol O-acyltransferase: a cholesterol ester + CoA <=> cholesterol + an acyl-CoA [generic compartment 1]. Genes: Soat1 or Soat2. EC 2.3.1.26
- dihydrolipoyllysine-residue (2-methylpropanoyl)transferase: N(6)-[(R)-dihydrolipoyl]-L-lysyl-[protein] + 2-methylpropanoyl-CoA <=> N(6)-[(R)-S(8)-2-methylpropanoyldihydrolipoyl]-L-lysyl-[protein] + CoA [generic compartment 1]. Genes: Dbt. EC 2.3.1.168
- cysteine-S-conjugate N-acetyltransferase: acetyl-CoA + an S-substituted L-cysteine <=> CoA + an N-acetyl-L-cysteine-S-conjugate [generic compartment 1]. Genes: Nat8. EC 2.3.1.80
- 1-acylglycerol-3-phosphate O-acyltransferase: CoA + a 1,2-diacyl-sn-glycero-3-phosphate <=> a 1-acyl-sn-glycero-3-phosphate + an acyl-CoA [generic compartment 1]. Genes: Pnpla3 or Abhd5 or Gpat2 or Gpat3 or Lclat1 or Lpcat1 or Lpcat2 or Agpat1 or Agpat2 or Agpat3 or Agpat4 or Agpat5. EC 2.3.1.51
- glycine N-acyltransferase: CoA + an N-acylglycine <=> glycine + an acyl-CoA [generic compartment 1]. Genes: Gm4952 or Glyat or Glyatl3 or Keg1. EC 2.3.1.13
- N-hydroxyarylamine O-acetyltransferase: acetyl-CoA + an N-hydroxyarylamine <=> CoA + an N-acetoxyarylamine [generic compartment 1]. Genes: Nat2. EC 2.3.1.118
- phosphatidylcholine--sterol O-acyltransferase: a 1-acyl-sn-glycero-3-phosphocholine + a sterol ester <=> a 1,2-diacyl-sn-glycero-3-phosphocholine + a sterol [generic compartment 1]. Genes: Lcat. EC 2.3.1.43
- acetyl-CoA C-acyltransferase: acetyl-CoA + an acyl-CoA <=> CoA + a 3-oxoacyl-CoA [generic compartment 1]. Genes: Acaa2 or Hadhb or Scp2 or Acaa1a or Acaa1b. EC 2.3.1.16
- histone acetyltransferase: N(6)-acetyl-L-lysyl-[histone] + CoA <=> L-lysyl-[histone] + acetyl-CoA [generic compartment 1]. Genes: Crebbp or Ep300 or Kat2a or Kat2b or Kat5 or Kat8 or Mcm3ap. EC 2.3.1.48
- beta-ketoacyl-[acyl-carrier-protein] synthase I: a fatty acyl-[ACP] + carboxyacetyl-[acyl-carrier protein] <=> holo-[ACP] + a 3-oxoacyl-[ACP] + CO2 [generic compartment 1]. Genes: Fasn or Oxsm. EC 2.3.1.41
- glutaminyl-peptide cyclotransferase: N-terminal 5-oxo-L-prolyl-[peptide] + NH4(+) <=> N-terminal L-glutaminyl-[peptide] [generic compartment 1]. Genes: Qpctl or Qpct. EC 2.3.2.5
- sphingosine N-acyltransferase: CoA + an N-acylsphing-4-enine <=> sphing-4-enine + a fatty acyl-CoA [generic compartment 1]. Genes: Cers2 or Cers3 or Cers4 or Cers5. EC 2.3.1.24
- gamma-glutamyltransferase: an N-terminal L-alpha-aminoacyl-[peptide] + 5-L-glutamyl amino acid <=> an N-terminal (5-L-glutamyl)-[peptide] + an alpha-amino acid [generic compartment 1]. Genes: Ggt1 or Ggt5 or Ggt6 or Ggt7. EC 2.3.2.2
- 1-acylglycerophosphoethanolamine O-acyltransferase: a 1-acyl-sn-glycero-3-phosphoethanolamine + an acyl-CoA <=> a 1,2-diacyl-sn-glycero-3-phosphoethanolamine + CoA [generic compartment 1]. Genes: Lpcat4 or Mboat1 or Mboat2 or Lpcat3. EC 2.3.1.n7
- 1-acylglycerophosphoserine O-acyltransferase: a 1,2-diacyl-sn-glycero-3-phospho-L-serine + CoA <=> a 1-acyl-sn-glycero-3-phospho-L-serine + an acyl-CoA [generic compartment 1]. Genes: Lpcat4 or Mboat1 or Lpcat3. EC 2.3.1.n6
- very-long-chain ceramide synthase: hexacosanoyl-CoA + sphinganine <=> CoA + H(+) + N-hexacosanoylsphinganine [generic compartment 1]. Genes: Cers2 or Cers3 or Cers4. EC 2.3.1.297
- serine C-palmitoyltransferase: octadecanoyl-CoA + H(+) + L-serine <=> CoA + CO2 + 3-oxoeicosasphinganine [generic compartment 1]. Genes: Sptlc1 or Sptlc2 or Sptlc3. EC 2.3.1.50
- 1-acylglycerol-3-phosphate O-acyltransferase: (5Z,8Z,11Z,14Z)-eicosatetraenoyl-CoA + 1-hexadecanoyl-sn-glycero-3-phospho-(1D-myo-inositol) <=> CoA + 1-hexadecanoyl-2-(5Z,8Z,11Z,14Z-eicosatetraenoyl)-sn-glycero-3-phospho-D-myo-inositol [generic compartment 1]. Genes: Lclat1. EC 2.3.1.51
- 1-acylglycerol-3-phosphate O-acyltransferase: CoA + 1-hexadecanoyl-2-(9Z,12Z-octadecadienoyl)-sn-glycero-3-phospho-(1D-myo-inositol) <=> 1-hexadecanoyl-sn-glycero-3-phospho-(1D-myo-inositol) + (9Z,12Z)-octadecadienoyl-CoA [generic compartment 1]. Genes: Lclat1. EC 2.3.1.51
- 1-acylglycerophosphocholine O-acyltransferase: 1-hexadecanoyl-2-(9Z,12Z-octadecadienoyl)-sn-glycero-3-phosphocholine + CoA <=> 1-hexadecanoyl-sn-glycero-3-phosphocholine + (9Z,12Z)-octadecadienoyl-CoA [generic compartment 1]. Genes: Lpcat1 or Mboat2 or Lpcat3. EC 2.3.1.23
- very-long-chain 3-oxoacyl-CoA synthase: hexacosanoyl-CoA + malonyl-CoA + H(+) <=> CoA + CO2 + 3-oxooctacosanyol-CoA [generic compartment 1]. Genes: Elovl4. EC 2.3.1.199
- very-long-chain ceramide synthase: CoA + H(+) + N-docosanoylsphinganine <=> sphinganine + docosanoyl-CoA [generic compartment 1]. Genes: Cers2 or Cers3 or Cers4. EC 2.3.1.297
- sphingoid base N-palmitoyltransferase: hexadecanoyl-CoA + sphinganine <=> CoA + H(+) + N-hexadecanoylsphinganine [generic compartment 1]. Genes: Cers2 or Cers5 or Cers6. EC 2.3.1.291
- sphingoid base N-stearoyltransferase: octadecanoyl-CoA + sphinganine <=> CoA + H(+) + N-(octadecanoyl)-sphinganine [generic compartment 1]. Genes: Cers1 or Cers2 or Cers3 or Cers4 or Cers5 or Cers6. EC 2.3.1.299
- eicosanoyl-CoA + sphinganine <=> CoA + H(+) + N-eicosanoylsphinganine [generic compartment 1]. Genes: Cers1 or Cers2 or Cers4. EC 2.3.1.M71
- sphingosine N-acyltransferase: tetradecanoyl-CoA + sphinganine <=> CoA + H(+) + N-(tetradecanoyl)-sphinganine [generic compartment 1]. Genes: Cers5 or Cers6. EC 2.3.1.24
- protein S-acyltransferase: L-cysteinyl-[protein] + hexadecanoyl-CoA <=> S-hexadecanoyl-L-cysteinyl-[protein] + CoA [generic compartment 1]. Genes: Glul or Zdhhc11 or Zdhhc12 or Zdhhc13 or Zdhhc14 or Zdhhc15 or Zdhhc16 or Zdhhc17 or Zdhhc18 or Zdhhc19 or Zdhhc20 or Zdhhc21 or Zdhhc22 or Zdhhc23 or Zdhhc24 or Zdhhc1 or Zdhhc2 or Zdhhc3 or Zdhhc4 or Zdhhc5 or Zdhhc6 or Zdhhc7 or Zdhhc8 or Zdhhc9. EC 2.3.1.225
- very-long-chain 3-oxoacyl-CoA synthase: malonyl-CoA + octacosanoyl-CoA + H(+) <=> CoA + CO2 + 3-oxo-triacontanoyl-CoA [generic compartment 1]. Genes: Elovl4. EC 2.3.1.199
- very-long-chain 3-oxoacyl-CoA synthase: (6Z,9Z,12Z,15Z,18Z,21Z)-tetracosahexaenoyl-CoA + malonyl-CoA + H(+) <=> CoA + CO2 + 3-oxo-(8Z,11Z,14Z,17Z,20Z,23Z)-hexacosahexaenoyl-CoA [generic compartment 1]. Genes: Elovl4. EC 2.3.1.199
- N(6)-L-threonylcarbamoyladenine synthase: adenosine(37) in tRNA + L-threonylcarbamoyladenylate <=> N(6)-L-threonylcarbamoyladenosine(37) in tRNA + AMP [generic compartment 1]. Genes: Osgep or Osgepl1. EC 2.3.1.234
- tRNA(Phe) {7-[3-amino-3-(methoxycarbonyl)propyl]wyosine(37)-N}-methoxycarbonyltransferase: 7-[(3S)-(3-amino-3-methoxycarbonyl)propyl]wyosine(37) in tRNA(Phe) + S-adenosyl-L-methionine + CO2 <=> wybutosine(37) in tRNA(Phe) + S-adenosyl-L-homocysteine [generic compartment 1]. Genes: Lcmt2. EC 2.3.1.231
- long-chain-alcohol O-fatty-acyltransferase: a wax ester + CoA <=> a fatty acyl-CoA + a long chain fatty alcohol [generic compartment 1]. Genes: Awat1 or Awat2. EC 2.3.1.75
- [acyl-carrier-protein] S-acetyltransferase: acetyl-[ACP] + CoA <=> holo-[ACP] + acetyl-CoA [generic compartment 1]. Genes: Fasn. EC 2.3.1.38
- [acyl-carrier-protein] S-malonyltransferase: holo-[ACP] + malonyl-CoA <=> CoA + carboxyacetyl-[acyl-carrier protein] [generic compartment 1]. Genes: Fasn or Mcat. EC 2.3.1.39
- protein acetyllysine N-acetyltransferase: N(6)-acetyl-L-lysyl-[protein] + NAD(+) + H2O <=> L-lysyl-[protein] + nicotinamide + 2''-O-acetyl-ADP-D-ribose [generic compartment 1]. Genes: Sirt6 or Sirt4 or Sirt1 or Sirt2 or Sirt3 or Sirt7. EC 2.3.1.286
- very-long-chain 3-oxoacyl-CoA synthase: malonyl-CoA + triacontanoyl-CoA + H(+) <=> CoA + CO2 + 3-oxo-dotriacontanoyl-CoA [generic compartment 1]. Genes: Elovl4. EC 2.3.1.199
- [Wnt protein] O-palmitoleoyl transferase: [Wnt protein]-L-serine + (9Z)-hexadecenoyl-CoA <=> [Wnt protein]-O-(9Z)-hexadecenoyl-L-serine + CoA [generic compartment 1]. Genes: Porcn. EC 2.3.1.250
- histone acetyltransferase: N(6)-acetyl-L-lysyl-[protein] + CoA <=> L-lysyl-[protein] + acetyl-CoA [generic compartment 1]. Genes: Taf1 or Abhd14b or Bloc1s1 or Crebbp or Cdyl or Clock or Ep300 or Esco1 or Esco2 or Hat1 or Kat2a or Kat2b or Kat5 or Kat6a or Kat6b or Kat7 or Kat8 or Naa60 or Ncoa1 or Ncoa3 or Cml3 or Nat8f7 or Gtf2b or Gtf3c4. EC 2.3.1.48
- N-terminal methionine N(alpha)-acetyltransferase NatB: N-terminal L-methionyl-L-aspartyl-[protein] + acetyl-CoA <=> N-terminal N(alpha)-acetyl-L-methionyl-L-aspartyl-[protein] + CoA [generic compartment 1]. Genes: Naa20. EC 2.3.1.254
- N-terminal methionine N(alpha)-acetyltransferase NatB: N-terminal L-methionyl-L-asparaginyl-[protein] + acetyl-CoA <=> N-terminal N(alpha)-acetyl-L-methionyl-L-asparaginyl-[protein] + CoA [generic compartment 1]. Genes: Naa20. EC 2.3.1.254
- N-terminal methionine N(alpha)-acetyltransferase NatB: N-terminal L-methionyl-L-glutamyl-[protein] + acetyl-CoA <=> N-terminal N(alpha)-acetyl-L-methionyl-L-glutamyl-[protein] + CoA [generic compartment 1]. Genes: Naa20. EC 2.3.1.254
- N-terminal methionine N(alpha)-acetyltransferase NatB: N-terminal L-methionyl-L-glutaminyl-[protein] + acetyl-CoA <=> N-terminal N(alpha)-acetyl-L-methionyl-L-glutaminyl-[protein] + CoA [generic compartment 1]. Genes: Naa20. EC 2.3.1.254
- N-terminal amino-acid N(alpha)-acetyltransferase NatA: N-terminal glycyl-[protein] + acetyl-CoA <=> N-terminal N(alpha)-acetylglycyl-[protein] + CoA [generic compartment 1]. Genes: Naa10 or Naa11. EC 2.3.1.255
- N-terminal amino-acid N(alpha)-acetyltransferase NatA: N-terminal N(alpha)-acetyl-L-alanyl-[protein] + CoA <=> N-terminal L-alanyl-[protein] + acetyl-CoA [generic compartment 1]. Genes: Naa10 or Naa11. EC 2.3.1.255
- N-terminal amino-acid N(alpha)-acetyltransferase NatA: N-terminal L-seryl-[protein] + acetyl-CoA <=> N-terminal N(alpha)-acetyl-L-seryl-[protein] + CoA [generic compartment 1]. Genes: Naa10 or Naa11. EC 2.3.1.255
- N-terminal amino-acid N(alpha)-acetyltransferase NatA: N-terminal L-valyl-[protein] + acetyl-CoA <=> N-terminal N(alpha)-acetyl-L-valyl-[protein] + CoA [generic compartment 1]. Genes: Naa10 or Naa11. EC 2.3.1.255
- N-terminal amino-acid N(alpha)-acetyltransferase NatA: N-terminal L-cysteinyl-[protein] + acetyl-CoA <=> N-terminal N(alpha)-acetyl-L-cysteinyl-[protein] + CoA [generic compartment 1]. Genes: Naa10 or Naa11. EC 2.3.1.255
- N-terminal amino-acid N(alpha)-acetyltransferase NatA: N-terminal L-threonyl-[protein] + acetyl-CoA <=> N-terminal N(alpha)-acetyl-L-threonyl-[protein] + CoA [generic compartment 1]. Genes: Naa10 or Naa11. EC 2.3.1.255
- N-terminal L-methionyl-L-leucyl-[protein] + acetyl-CoA <=> N-terminal N(alpha)-acetyl-L-methionyl-L-leucyl-[protein] + CoA [generic compartment 1]. Genes: Naa30 or Naa50. EC 2.3.1.258, 2.3.1.256
- N-terminal methionine N(alpha)-acetyltransferase NatC: N-terminal L-methionyl-L-isoleucyl-[protein] + acetyl-CoA <=> N-terminal N(alpha)-acetyl-L-methionyl-L-isoleucyl-[protein] + CoA [generic compartment 1]. Genes: Naa30. EC 2.3.1.256
- N-terminal L-methionyl-L-phenylalanyl-[protein] + acetyl-CoA <=> N-terminal N(alpha)-acetyl-L-methionyl-L-phenylalanyl-[protein] + CoA [generic compartment 1]. Genes: Naa30 or Naa50. EC 2.3.1.258, 2.3.1.256
- N-terminal L-methionyl-L-tyrosyl-[protein] + acetyl-CoA <=> N-terminal N(alpha)-acetyl-L-methionyl-L-tyrosyl-[protein] + CoA [generic compartment 1]. Genes: Naa30 or Naa50. EC 2.3.1.258, 2.3.1.256
- N-terminal methionine N(alpha)-acetyltransferase NatC: N-terminal L-methionyl-L-tryptophyl-[protein] + acetyl-CoA <=> N-terminal N(alpha)-acetyl-L-methionyl-L-tryptophyl-[protein] + CoA [generic compartment 1]. Genes: Naa30. EC 2.3.1.256
- N-terminal methionine N(alpha)-acetyltransferase NatE: N-terminal L-methionyl-L-alanyl-[protein] + acetyl-CoA <=> N-terminal N(alpha)-acetyl-L-methionyl-L-alanyl-[protein] + CoA [generic compartment 1]. Genes: Naa50. EC 2.3.1.258
- N-terminal methionine N(alpha)-acetyltransferase NatE: N-terminal N(alpha)-acetyl-L-methionyl-L-seryl-[protein] + CoA <=> N-terminal L-methionyl-L-seryl-[protein] + acetyl-CoA [generic compartment 1]. Genes: Naa50. EC 2.3.1.258
- N-terminal methionine N(alpha)-acetyltransferase NatE: N-terminal L-methionyl-L-valyl-[protein] + acetyl-CoA <=> N-terminal N(alpha)-acetyl-L-methionyl-L-valyl-[protein] + CoA [generic compartment 1]. Genes: Naa50. EC 2.3.1.258
- N-terminal methionine N(alpha)-acetyltransferase NatE: N-terminal L-methionyl-L-threonyl-[protein] + acetyl-CoA <=> N-terminal N(alpha)-acetyl-L-methionyl-L-threonyl-[protein] + CoA [generic compartment 1]. Genes: Naa50. EC 2.3.1.258
- N-terminal methionine N(alpha)-acetyltransferase NatE: N-terminal L-methionyl-L-lysyl-[protein] + acetyl-CoA <=> N-terminal N(alpha)-acetyl-L-methionyl-L-lysyl-[protein] + CoA [generic compartment 1]. Genes: Naa50. EC 2.3.1.258
- N-terminal L-serine N(alpha)-acetyltransferase NatD: N-terminal L-seryl-[histone H4] + acetyl-CoA <=> N-terminal N(alpha)-acetyl-L-seryl-[histone H4] + CoA [generic compartment 1]. Genes: Naa40. EC 2.3.1.257
- N-terminal L-serine N(alpha)-acetyltransferase NatD: N-terminal L-seryl-[histone H2A] + acetyl-CoA <=> N-terminal N(alpha)-acetyl-L-seryl-[histone H2A] + CoA [generic compartment 1]. Genes: Naa40. EC 2.3.1.257
- N-terminal methionine N(alpha)-acetyltransferase NatF: N-terminal L-methionyl-[transmembrane protein] + acetyl-CoA <=> N-terminal N(alpha)-acetyl-L-methionyl-[transmembrane protein] + CoA [generic compartment 1]. Genes: Naa60. EC 2.3.1.259
- glycine N-acyltransferase: (9Z)-octadecenoyl-CoA + glycine <=> CoA + H(+) + N-(9Z-octadecenoyl)glycine [generic compartment 1]. Genes: Glyatl3. EC 2.3.1.13
- protein-glutamine gamma-glutamyltransferase: L-glutaminyl-[protein] + L-lysyl-[protein] <=> [protein]-L-lysyl-N(6)-5-L-glutamyl-[protein] + NH4(+) [generic compartment 1]. Genes: F13a1 or Tgm1 or Tgm2 or Tgm3 or Tgm4 or Tgm5. EC 2.3.2.13
- tRNA carboxymethyluridine synthase: 5-(carboxymethyl)uridine(34) in tRNA + 5'-deoxyadenosine + CoA + L-methionine <=> uridine(34) in tRNA + acetyl-CoA + S-adenosyl-L-methionine + H2O [generic compartment 1]. Genes: Elp3. EC 2.3.1.311
- very-long-chain ceramide synthase: a very long-chain fatty acyl-CoA + a sphingoid base <=> an N-(very-long-chain fatty acyl)-sphingoid base + CoA [generic compartment 1]. Genes: Cers2 or Cers3. EC 2.3.1.297
- ultra-long-chain ceramide synthase: an ultra-long-chain fatty acyl-CoA + a sphingoid base <=> an N-(ultra-long-chain-acyl)-sphingoid base + CoA [generic compartment 1]. Genes: Cers3. EC 2.3.1.298
- omega-hydroxyceramide transacylase: a (9Z,12Z)-octadecadienoyl-containing triacyl-sn-glycerol + an N-(omega-hydroxy-ultra-long chain fatty acyl)-sphingoid base <=> a diacylglycerol + an N-[omega-(9Z,12Z-octadecadienoyloxy)-O-ultra-long chain fatty acyl]-sphingoid base [generic compartment 1]. Genes: Pnpla1. EC 2.3.1.296
- carnitine O-acetyltransferase: butanoyl-CoA + (R)-carnitine <=> CoA + O-butanoyl-(R)-carnitine [generic compartment 1]. Genes: Crat. EC 2.3.1.7
- glycine C-acetyltransferase: acetyl-CoA + glycine <=> (2S)-2-amino-3-oxobutanoate + CoA [generic compartment 1]. Genes: Gcat. EC 2.3.1.29
- very-long-chain 3-oxoacyl-CoA synthase: octadecanoyl-CoA + malonyl-CoA + H(+) <=> 3-oxoeicosanoyl-CoA + CoA + CO2 [generic compartment 1]. Genes: Elovl3 or Elovl7. EC 2.3.1.199
- very-long-chain 3-oxoacyl-CoA synthase: 3-oxodocosanoyl-CoA + CoA + CO2 <=> eicosanoyl-CoA + malonyl-CoA + H(+) [generic compartment 1]. Genes: Elovl1 or Elovl3 or Elovl7. EC 2.3.1.199
- serine C-palmitoyltransferase: hexadecanoyl-CoA + H(+) + L-serine <=> CoA + CO2 + 3-oxosphinganine [generic compartment 1]. Genes: Sptlc1 or Sptlc2 or Sptlc3. EC 2.3.1.50
- diamine N-acetyltransferase: acetyl-CoA + spermidine <=> CoA + H(+) + N(1)-acetylspermidine [generic compartment 1]. Genes: Sat1. EC 2.3.1.57
- diamine N-acetyltransferase: acetyl-CoA + spermidine <=> CoA + N(8)-acetylspermidine + H(+) [generic compartment 1]. Genes: Kat2b. EC 2.3.1.57
- sterol O-acyltransferase: hexadecanoyl-CoA + cholesterol <=> CoA + cholesteryl hexadecanoate [generic compartment 1]. Genes: Soat1. EC 2.3.1.26
- sterol O-acyltransferase: (9Z)-octadecenoyl-CoA + cholesterol <=> CoA + cholesteryl (9Z-octadecenoate) [generic compartment 1]. Genes: Soat1 or Soat2. EC 2.3.1.26
- sterol O-acyltransferase: cholesteryl (5Z,8Z,11Z,14Z)-eicosatetraenoate + CoA <=> (5Z,8Z,11Z,14Z)-eicosatetraenoyl-CoA + cholesterol [generic compartment 1]. Genes: Soat1 or Soat2. EC 2.3.1.26
- glycine N-benzoyltransferase: benzoyl-CoA + glycine <=> CoA + N-benzoylglycine + H(+) [generic compartment 1]. Genes: Glyat. EC 2.3.1.71
- propanoyl-CoA C-acyltransferase: 4,8,12-trimethyltridecanoyl-CoA + propanoyl-CoA <=> CoA + 3-oxopristanoyl-CoA [generic compartment 1]. Genes: Scp2. EC 2.3.1.176
- very-long-chain 3-oxoacyl-CoA synthase: tetracosanoyl-CoA + malonyl-CoA + H(+) <=> 3-oxohexacosanoyl-CoA + CoA + CO2 [generic compartment 1]. Genes: Elovl1. EC 2.3.1.199
- acetyl-CoA C-acyltransferase: (7Z)-hexadecenoyl-CoA + acetyl-CoA <=> 3-oxo-(9Z-octadecenoyl)-CoA + CoA [generic compartment 1]. Genes: Scp2. EC 2.3.1.16
- decanoyl-CoA + (R)-carnitine <=> O-decanoyl-(R)-carnitine + CoA [generic compartment 1]. Genes: Crat or Cpt2. EC 2.3.1.21, 2.3.1.7
- carnitine O-palmitoyltransferase: tetradecanoyl-CoA + (R)-carnitine <=> CoA + O-tetradecanoyl-(R)-carnitine [generic compartment 1]. Genes: Cpt2. EC 2.3.1.21
- carnitine O-octanoyltransferase: hexanoyl-CoA + (R)-carnitine <=> CoA + O-hexanoyl-(R)-carnitine [generic compartment 1]. Genes: Crat. EC 2.3.1.137, 2.3.1.7
- 1-alkylglycerophosphocholine O-acetyltransferase: acetyl-CoA + a 1-O-alkyl-sn-glycero-3-phosphocholine <=> a 1-O-alkyl-2-acetyl-sn-glycero-3-phosphocholine + CoA [generic compartment 1]. Genes: Lpcat1 or Lpcat2 or Lpcat4. EC 2.3.1.67
- acetyl-CoA C-acyltransferase: decanoyl-CoA + acetyl-CoA <=> CoA + 3-oxododecanoyl-CoA [generic compartment 1]. Genes: Hadhb or Scp2. EC 2.3.1.16
- carnitine O-acetyltransferase: acetyl-CoA + (R)-carnitine <=> CoA + O-acetyl-(R)-carnitine [generic compartment 1]. Genes: Crat. EC 2.3.1.7
- 1-acylglycerol-3-phosphate O-acyltransferase: hexadecanoyl-CoA + 1-hexadecanoyl-sn-glycero-3-phosphate <=> CoA + 1,2-dihexadecanoyl-sn-glycero-3-phosphate [generic compartment 1]. Genes: Agpat2. EC 2.3.1.51
- carnitine O-palmitoyltransferase: dodecanoyl-CoA + (R)-carnitine <=> CoA + O-dodecanoyl-R-carnitine [generic compartment 1]. Genes: Cpt2. EC 2.3.1.21
- sterol O-acyltransferase: octadecanoyl-CoA + cholesterol <=> CoA + cholesteryl octadecanoate [generic compartment 1]. Genes: Soat1. EC 2.3.1.26
- very-long-chain 3-oxoacyl-CoA synthase: 3-oxooctadecanoyl-CoA + CoA + CO2 <=> malonyl-CoA + hexadecanoyl-CoA + H(+) [generic compartment 1]. Genes: Elovl3 or Elovl6 or Elovl7. EC 2.3.1.199
- acetyl-CoA C-acetyltransferase: acetoacetyl-CoA + CoA <=> 2 acetyl-CoA [generic compartment 1]. Genes: Acaa2 or Acat1 or Acaa1a or Acaa1b or Acat2. EC 2.3.1.9, 2.3.1.16
- acetyl-CoA C-acetyltransferase: acetyl-CoA + propanoyl-CoA <=> 2-methyl-3-oxobutanoyl-CoA + CoA [generic compartment 1]. Genes: Acat1. EC 2.3.1.9
- acetyl-CoA C-acyltransferase: 3-oxooctanoyl-CoA + CoA <=> hexanoyl-CoA + acetyl-CoA [generic compartment 1]. Genes: Hadhb or Scp2 or Acaa1a or Acaa1b. EC 2.3.1.16, 2.3.1.9
- acetyl-CoA C-acyltransferase: octanoyl-CoA + acetyl-CoA <=> 3-oxodecanoyl-CoA + CoA [generic compartment 1]. Genes: Hadhb or Scp2. EC 2.3.1.16
- acetyl-CoA C-acyltransferase: dodecanoyl-CoA + acetyl-CoA <=> 3-oxotetradecanoyl-CoA + CoA [generic compartment 1]. Genes: Hadhb or Scp2. EC 2.3.1.16
- acetyl-CoA C-acyltransferase: acetyl-CoA + tetradecanoyl-CoA <=> 3-oxohexadecanoyl-CoA + CoA [generic compartment 1]. Genes: Hadhb or Scp2 or Acaa1a or Acaa1b. EC 2.3.1.16, 2.3.1.155, 2.3.1.9
- acetyl-CoA C-acyltransferase: acetyl-CoA + hexadecanoyl-CoA <=> 3-oxooctadecanoyl-CoA + CoA [generic compartment 1]. Genes: Scp2. EC 2.3.1.16
- ATP citrate synthase: acetyl-CoA + ADP + oxaloacetate + phosphate <=> citrate + CoA + ATP [generic compartment 1]. Genes: Acly. EC 2.3.3.8
- 5-aminolevulinate synthase: succinyl-CoA + H(+) + glycine <=> CoA + CO2 + 5-aminolevulinate [generic compartment 1]. Genes: Alas2 or Alas1. EC 2.3.1.37
- carnitine O-palmitoyltransferase: (R)-carnitine + hexadecanoyl-CoA <=> CoA + O-hexadecanoyl-(R)-carnitine [generic compartment 1]. Genes: Cpt2 or Cpt1a or Cpt1b. EC 2.3.1.21
- carnitine O-acetyltransferase: (R)-carnitine + propanoyl-CoA <=> O-propanoyl-(R)-carnitine + CoA [generic compartment 1]. Genes: Crat. EC 2.3.1.7
- carnitine O-octanoyltransferase: octanoyl-CoA + (R)-carnitine <=> CoA + O-octanoyl-(R)-carnitine [generic compartment 1]. Genes: Crat or Cpt2 or Crot. EC 2.3.1.137, 2.3.1.7
- choline O-acetyltransferase: acetyl-CoA + choline <=> CoA + acetylcholine [generic compartment 1]. Genes: Chat. EC 2.3.1.6
- citrate (Si)-synthase: acetyl-CoA + oxaloacetate + H2O <=> citrate + CoA + H(+) [generic compartment 1]. Genes: Cs. EC 2.3.3.1
- diamine N-acetyltransferase: acetyl-CoA + spermine <=> CoA + H(+) + N(1)-acetylspermine [generic compartment 1]. Genes: Sat1. EC 2.3.1.57
- 1-acylglycerophosphocholine O-acyltransferase: hexadecanoyl-CoA + 1-hexadecanoyl-sn-glycero-3-phosphocholine <=> CoA + 1,2-dihexadecanoyl-sn-glycero-3-phosphocholine [generic compartment 1]. Genes: Prdx6 or Lpcat1 or Lpcat3. EC 2.3.1.23
- 1-acylglycerophosphocholine O-acyltransferase: octadecanoyl-CoA + 1-hexadecanoyl-sn-glycero-3-phosphocholine <=> CoA + 1-hexadecanoyl-2-octadecanoyl-sn-glycero-3-phosphocholine [generic compartment 1]. Genes: Lpcat3. EC 2.3.1.23
- sterol O-acyltransferase: CoA + a sterol ester <=> a sterol + a long-chain fatty acyl-CoA [generic compartment 1]. Genes: Soat1 or Soat2. EC 2.3.1.26
- omega-hydroxyceramide transacylase: a (9Z,12Z)-octadecadienoyl-containing triacyl-sn-glycerol + an N-(omega-hydroxy-ultra-long chain fatty acyl)-sphing-4-enine <=> an N-(omega-(9Z,12Z-octadecadienoyloxy)-ultra-long chain fatty acyl)-sphing-4-enine + a diacylglycerol [generic compartment 1]. Genes: Pnpla1. EC 2.3.1.296
- retinol O-fatty-acyltransferase: hexadecanoyl-CoA + all-trans-retinol <=> all-trans-retinyl hexadecanoate + CoA [generic compartment 1]. Genes: Awat2 or Dgat1 or Dgat2. EC 2.3.1.76
- 2-acylglycerol O-acyltransferase: (9Z)-octadecenoyl-CoA + 2-(9Z-octadecenoyl)-glycerol <=> CoA + 1,2-di-(9Z-octadecenoyl)-glycerol [generic compartment 1]. Genes: Tmem68 or Mogat2 or Mogat1. EC 2.3.1.22
- gamma-glutamyltransferase: an S-substituted L-cysteinylglycine + L-glutamate <=> an S-substituted glutathione + H2O [generic compartment 1]. Genes: Ggt1 or Ggt5 or Ggt6 or Ggt7. EC 2.3.2.2, 3.4.19.13
- glycerol-3-phosphate 1-O-acyltransferase: (9Z)-octadecenoyl-CoA + sn-glycerol 3-phosphate <=> CoA + 1-(9Z-octadecenoyl)-sn-glycero-3-phosphate [generic compartment 1]. Genes: Gpat3 or Gpam or Gpat4. EC 2.3.1.15
- bile acid-CoA:amino acid N-acyltransferase: CoA + glycochenodeoxycholate + H(+) <=> chenodeoxycholoyl-CoA + glycine [generic compartment 1]. Genes: Baat. EC 2.3.1.65
- bile acid-CoA:amino acid N-acyltransferase: CoA + taurochenodeoxycholate + H(+) <=> chenodeoxycholoyl-CoA + taurine [generic compartment 1]. Genes: Baat. EC 2.3.1.65
- sphingoid base N-palmitoyltransferase: hexadecanoyl-CoA + a sphingoid base <=> CoA + an N-hexadecanoyl-sphingoid base [generic compartment 1]. Genes: Cers5 or Cers6. EC 2.3.1.291
- sphingoid base N-stearoyltransferase: octadecanoyl-CoA + a sphingoid base <=> CoA + an N-octadecanoyl-sphingoid base [generic compartment 1]. Genes: Cers1. EC 2.3.1.299
- malate synthase: acetyl-CoA + glyoxylate + H2O <=> CoA + (S)-malate + H(+) [generic compartment 1]. Genes: Clybl. EC 2.3.3.9
- aspartate N-acetyltransferase: acetyl-CoA + L-aspartate <=> CoA + N-acetyl-L-aspartate + H(+) [generic compartment 1]. Genes: Nat8l. EC 2.3.1.17
- glycerol-3-phosphate 1-O-acyltransferase: hexadecanoyl-CoA + sn-glycerol 3-phosphate <=> CoA + 1-hexadecanoyl-sn-glycero-3-phosphate [generic compartment 1]. Genes: Gpat3 or Gpam or Gpat4. EC 2.3.1.15
- glucosamine-phosphate N-acetyltransferase: acetyl-CoA + alpha-D-glucosamine 6-phosphate <=> CoA + N-acetyl-beta-D-glucosamine 6-phosphate + H(+) [generic compartment 1]. Genes: Gnpnat1. EC 2.3.1.4
- amino-acid N-acetyltransferase: acetyl-CoA + L-glutamate <=> CoA + N-acetyl-L-glutamate + H(+) [generic compartment 1]. Genes: Nags. EC 2.3.1.1
- NAD-dependent lipoamidase: N(6)-[(R)-lipoyl]-L-lysyl-[protein] + NAD(+) + H2O <=> L-lysyl-[protein] + 2''-O-lipoyl-ADP-D-ribose + nicotinamide [generic compartment 1]. Genes: Sirt4. EC 2.3.1.313
- tubulin N-terminal N-acetyltransferase NAT9: acetyl-CoA + N-terminal L-methionyl-[tubulin] <=> CoA + N-terminal N(alpha)-acetyl-L-methionyl-[tubulin] [generic compartment 1]. Genes: Nat9. EC 2.3.1.308
- N-acetylneuraminate 9-O-acetyltransferase: CMP-N-acetyl-beta-neuraminate + acetyl-CoA <=> CoA + CMP-N-acetyl-9-O-acetyl-beta-neuraminate [generic compartment 1]. Genes: Casd1. EC 2.3.1.45
